Molybdopterin biosynthesis in Reticulomyxa filosa

Class: Cofactor biosynthesis. Proteins placed by automatic annotation (unreviewed entries).

Member: molybdopterin molybdotransferase (EC 2.10.1.1); molybdopterin adenylyltransferase (EC 2.7.7.75). Genes: RFI_18939 (X6MZ45), RFI_03829 (X6P5A6)
  adenylyl-molybdopterin + molybdate = Mo-molybdopterin + AMP + H(+) [RHEA:35047]
  molybdopterin + ATP + H(+) = adenylyl-molybdopterin + diphosphate [RHEA:31331]
